CDP-diacylglycerol biosynthesis in Deinococcus gobiensis I-0

Class: Phospholipid metabolism. Proteins placed by automatic annotation (unreviewed entries).

Sub-pathway: CDP-diacylglycerol from sn-glycerol 3-phosphate
Step 3 of 3: phosphatidate cytidylyltransferase (EC 2.7.7.41). Genes: cdsA (DGo_CA1843, H8GWW4)
  a 1,2-diacyl-sn-glycero-3-phosphate + CTP + H(+) = a CDP-1,2-diacyl-sn-glycerol + diphosphate [RHEA:16229]
